MapMan bin: RNA processing > organelle machinery > RNA modification > C-to-U RNA editing > PPR-type RNA editing factor activities > RNA editing factor (AHG11)
Species: Quercus lobata
Database: MapMan bin assignment (PLAZA 5.0)
Identifier: 16.11.3.3.4.19
Parent bin: RNA processing > organelle machinery > RNA modification > C-to-U RNA editing > PPR-type RNA editing factor activities

Genes assigned to this bin (1):
- AHG11 (Pentatricopeptide repeat (PPR-like) superfamily protein)
